Pathway: Pyrimidine metabolism - Symbiobacterium thermophilum
KEGG pathway sth00240
Organism: Symbiobacterium thermophilum (Prokaryotes > Bacteria > Clostridia > Symbiobacterium)
Projected from a reference pathway through KEGG orthologs, so not all of it need apply to this organism.
Class: Metabolism > Nucleotide metabolism

Pyrimidine deoxyribonucleotide biosynthesis, UDP => dTTP (module M00938, complete in this genome):
Step 1: UDP => dUDP. dUDP + Thioredoxin disulfide + H2O <=> Thioredoxin + UDP (R02018, EC 1.17.4.1). Catalysed by ribonucleoside-diphosphate reductase alpha chain: STH2760, STH322; ribonucleoside-diphosphate reductase beta chain: STH321.
Step 2: dUDP <=> dUTP. ATP + dUDP <=> ADP + dUTP (R02331, EC 2.7.4.6). Catalysed by nucleoside-diphosphate kinase: STH1694.
Step 3: dUTP => dUMP. dUTP + H2O <=> dUMP + Diphosphate (R02100, EC 3.6.1.23). Catalysed by dUTP diphosphatase: STH1533.
Step 4: dUMP => dTMP. dUMP + 5,10-Methylenetetrahydrofolate <=> Dihydrofolate + dTMP (R02101, EC 2.1.1.45). Catalysed by thymidylate synthase: STH3117.
Step 5: dTMP => dTDP. ATP + dTMP <=> ADP + dTDP (R02094, EC 2.7.4.9). Catalysed by dTMP kinase: STH3258.
Step 6: dTDP <=> dTTP. ATP + dTDP <=> ADP + dTTP (R02093, EC 2.7.4.6). Catalysed by nucleoside-diphosphate kinase: STH1694.

Pyrimidine ribonucleotide biosynthesis, UMP => UDP/UTP,CDP/CTP (module M00052, complete in this genome):
Step 1: UMP <=> UDP. ATP + UMP <=> ADP + UDP (R00158, EC 2.7.4.22). Catalysed by uridylate kinase: STH1493.
Step 2: UDP <=> UTP. ATP + UDP <=> ADP + UTP (R00156, EC 2.7.4.6). Catalysed by nucleoside-diphosphate kinase: STH1694.
Step 3: UTP => CTP. ATP + UTP + Ammonia <=> ADP + Orthophosphate + CTP (R00571, EC 6.3.4.2). Catalysed by CTP synthase: STH40. Alternatively: ATP + UTP + L-Glutamine + H2O <=> ADP + Orthophosphate + CTP + L-Glutamate (R00573, EC 6.3.4.2). Catalysed by CTP synthase: STH40.
Step 4: CTP <=> CDP. ATP + CDP <=> ADP + CTP (R00570, EC 2.7.4.6). Catalysed by nucleoside-diphosphate kinase: STH1694.

Deoxyribonucleotide biosynthesis, ADP/GDP/CDP/UDP => dATP/dGTP/dCTP/dUTP (module M00053, complete in this genome):
Step 1: ADP => dADP. dADP + Thioredoxin disulfide + H2O <=> Thioredoxin + ADP (R02017, EC 1.17.4.1). Catalysed by ribonucleoside-diphosphate reductase alpha chain: STH2760, STH322; ribonucleoside-diphosphate reductase beta chain: STH321.
Step 2: dADP => dATP. ATP + dADP <=> ADP + dATP (R01137, EC 2.7.4.6). Catalysed by nucleoside-diphosphate kinase: STH1694.
Step 3: New starting compound: GDP => dGDP. dGDP + Thioredoxin disulfide + H2O <=> GDP + Thioredoxin (R02019, EC 1.17.4.1). Catalysed by ribonucleoside-diphosphate reductase alpha chain: STH2760, STH322; ribonucleoside-diphosphate reductase beta chain: STH321.
Step 4: dGDP => dGTP. ATP + dGDP <=> ADP + dGTP (R01857, EC 2.7.4.6). Catalysed by nucleoside-diphosphate kinase: STH1694.
Step 5: New starting compound: CDP => dCDP. dCDP + Thioredoxin disulfide + H2O <=> Thioredoxin + CDP (R02024, EC 1.17.4.1). Catalysed by ribonucleoside-diphosphate reductase alpha chain: STH2760, STH322; ribonucleoside-diphosphate reductase beta chain: STH321.
Step 6: dCDP <=> dCTP. ATP + dCDP <=> ADP + dCTP (R02326, EC 2.7.4.6). Catalysed by nucleoside-diphosphate kinase: STH1694.
Step 7: New starting compound: UDP => dUDP. Reaction R02018 (STH2760, STH322, STH321), as in step 1 of module M00938.
Step 8: dUDP <=> dUTP. Reaction R02331 (STH1694), as in step 2 of module M00938.

De novo pyrimidine biosynthesis, glutamine (+ PRPP) => UMP (module M00051, partly present):
Step 1: L-Glutamine => Carbamoyl phosphate. 2 ATP + L-Glutamine + HCO3- + H2O <=> 2 ADP + Orthophosphate + L-Glutamate + Carbamoyl phosphate (R00575, EC 6.3.5.5). Catalysed by carbamoyl-phosphate synthase large subunit: carB (STH1204); carbamoyl-phosphate synthase small subunit: carA (STH1203).
Step 2: Carbamoyl phosphate => N-Carbamoyl-L-aspartate. Carbamoyl phosphate + L-Aspartate <=> Orthophosphate + N-Carbamoyl-L-aspartate (R01397, EC 2.1.3.2). Catalysed by aspartate carbamoyltransferase catalytic subunit: STH1257.
Step 3: N-Carbamoyl-L-aspartate <=> (S)-Dihydroorotate. (S)-Dihydroorotate + H2O <=> N-Carbamoyl-L-aspartate (R01993, EC 3.5.2.3). Catalysed by dihydroorotase: STH1258.
Step 4: (S)-Dihydroorotate <=> Orotate. (S)-Dihydroorotate + NAD+ <=> Orotate + H+ + NADH (R01869, EC 1.3.1.14). Catalysed by dihydroorotate dehydrogenase electron transfer subunit: STH1259; dihydroorotate dehydrogenase (NAD+) catalytic subunit: STH1260.
Step 5: Orotate + 5-Phospho-alpha-D-ribose 1-diphosphate <=> Orotidine 5'-phosphate. Orotidine 5'-phosphate + Diphosphate <=> Orotate + 5-Phospho-alpha-D-ribose 1-diphosphate (R01870, EC 2.4.2.10). Catalysed by orotate phosphoribosyltransferase: STH1261.
Step 6: Orotidine 5'-phosphate => UMP. Orotidine 5'-phosphate <=> UMP + CO2 (R00965, EC 4.1.1.23). Catalysed by orotidine-5'-phosphate decarboxylase: STH1244.

Further reactions:
- Uracil => UMP. UMP + Diphosphate <=> Uracil + 5-Phospho-alpha-D-ribose 1-diphosphate (R00966, EC 2.4.2.9). Catalysed by uracil phosphoribosyltransferase: upp (STH79); pyrimidine operon attenuation protein / uracil phosphoribosyltransferase: STH1256.
- UMP => Uridine. UMP + H2O <=> Uridine + Orthophosphate (R00963, EC 3.1.3.5). Catalysed by 5'-nucleotidase: STH1002, STH1877; 5'/3'-nucleotidase: STH1714.
- Uridine => UMP. ATP + Uridine <=> ADP + UMP (R00964, EC 2.7.1.48). Catalysed by uridine kinase: STH1046.
- Uracil <=> Pseudouridine 5'-phosphate. Uracil + D-Ribose 5-phosphate <=> Pseudouridine 5'-phosphate + H2O (R01055, EC 4.2.1.70). Catalysed by pseudouridylate synthase: STH1947.
- Uridine => UMP. UTP + Uridine <=> UDP + UMP (R00967). Catalysed by uridine kinase: STH1046.
- Uridine => UMP. GTP + Uridine <=> GDP + UMP (R00968, EC 2.7.1.48). Catalysed by uridine kinase: STH1046.
- Uridine => UMP. ITP + Uridine <=> IDP + UMP (R00970). Catalysed by uridine kinase: STH1046.
- Uridine <=> Uracil. Uridine + Orthophosphate <=> Uracil + alpha-D-Ribose 1-phosphate (R01876, EC 2.4.2.2, 2.4.2.3). Catalysed by pyrimidine-nucleoside phosphorylase: STH1039; uridine phosphorylase: STH2155.
- Uridine => UMP. dGTP + Uridine <=> dGDP + UMP (R01880). Catalysed by uridine kinase: STH1046.
- Uridine => UMP. dTTP + Uridine <=> dTDP + UMP (R02097). Catalysed by uridine kinase: STH1046.
- Uridine => UMP. dCTP + Uridine <=> dCDP + UMP (R02327). Catalysed by uridine kinase: STH1046.
- Uridine => UMP. dUTP + Uridine <=> dUDP + UMP (R02332). Catalysed by uridine kinase: STH1046.
- dUMP => dUDP. ATP + dUMP <=> ADP + dUDP (R02098, EC 2.7.4.9). Catalysed by dTMP kinase: STH3258.
- dUMP => Deoxyuridine. dUMP + H2O <=> Deoxyuridine + Orthophosphate (R02102, EC 3.1.3.5). Catalysed by 5'-nucleotidase: STH1002, STH1877; 5'/3'-nucleotidase: STH1714.
- Deoxyuridine => dUMP. ATP + Deoxyuridine <=> ADP + dUMP (R02099, EC 2.7.1.21). Catalysed by thymidine kinase: STH3038.
- Deoxyuridine <=> Uracil. Deoxyuridine + Orthophosphate <=> Uracil + 2-Deoxy-D-ribose 1-phosphate (R02484, EC 2.4.2.2, 2.4.2.3). Catalysed by pyrimidine-nucleoside phosphorylase: STH1039; uridine phosphorylase: STH2155.
- dTMP => Thymidine. dTMP + H2O <=> Thymidine + Orthophosphate (R01569, EC 3.1.3.5). Catalysed by 5'-nucleotidase: STH1002, STH1877; 5'/3'-nucleotidase: STH1714.
- Thymidine => dTMP. ATP + Thymidine <=> ADP + dTMP (R01567, EC 2.7.1.21). Catalysed by thymidine kinase: STH3038.
- Thymidine <=> Thymine + 2-Deoxy-D-ribose 1-phosphate. Thymidine + Orthophosphate <=> Thymine + 2-Deoxy-D-ribose 1-phosphate (R01570, EC 2.4.2.2). Catalysed by pyrimidine-nucleoside phosphorylase: STH1039.
- dTTP => dTMP. dTTP + H2O <=> dTMP + Diphosphate (R11323, EC 3.6.1.-). Catalysed by nucleoside triphosphate pyrophosphatase: maf (STH370).
- UTP => UMP. UTP + H2O <=> UMP + Diphosphate (R00662, EC 3.6.1.-). Catalysed by nucleoside triphosphate pyrophosphatase: maf.
- CTP => CMP. CTP + H2O <=> CMP + Diphosphate (R00515, EC 3.6.1.-). Catalysed by nucleoside triphosphate pyrophosphatase: maf.
- Cytosine <=> Cytidine. Cytidine + Orthophosphate <=> Cytosine + alpha-D-Ribose 1-phosphate (R02296, EC 2.4.2.2). Catalysed by pyrimidine-nucleoside phosphorylase: STH1039.
- Cytidine => CMP. ATP + Cytidine <=> ADP + CMP (R00513, EC 2.7.1.48). Catalysed by uridine kinase: STH1046.
- CMP => Cytidine. CMP + H2O <=> Cytidine + Orthophosphate (R00511, EC 3.1.3.5). Catalysed by 5'-nucleotidase: STH1002, STH1877; 5'/3'-nucleotidase: STH1714.
- Cytidine => CMP. UTP + Cytidine <=> UDP + CMP (R00516). Catalysed by uridine kinase: STH1046.
- CMP <=> CDP. ATP + CMP <=> ADP + CDP (R00512, EC 2.7.4.25). Catalysed by CMP/dCMP kinase: STH1668.
- dCMP => dUMP. dCMP + H2O <=> dUMP + Ammonia (R01663, EC 3.5.4.12). Catalysed by dCMP deaminase: STH80.
- dCMP => Deoxycytidine. dCMP + H2O <=> Deoxycytidine + Orthophosphate (R01664, EC 3.1.3.5). Catalysed by 5'-nucleotidase: STH1002, STH1877; 5'/3'-nucleotidase: STH1714.
- dCMP <=> dCDP. ATP + dCMP <=> ADP + dCDP (R01665, EC 2.7.4.25). Catalysed by CMP/dCMP kinase: STH1668.
- 2'-Deoxy-5-hydroxymethylcytidine-5'-diphosphate => 2'-Deoxy-5-hydroxymethylcytidine-5'-triphosphate. 2'-Deoxy-5-hydroxymethylcytidine-5'-diphosphate + ATP <=> 2'-Deoxy-5-hydroxymethylcytidine-5'-triphosphate + ADP (R00139, EC 2.7.4.6). Catalysed by nucleoside-diphosphate kinase: STH1694.
- Deoxycytidine => Deoxyuridine. Deoxycytidine + H2O <=> Deoxyuridine + Ammonia (R02485, EC 3.5.4.5). Catalysed by cytidine deaminase: STH533.
- Cytidine => CMP. GTP + Cytidine <=> GDP + CMP (R00517, EC 2.7.1.48). Catalysed by uridine kinase: STH1046.
- Cytidine => CMP. dATP + Cytidine <=> dADP + CMP (R01548). Catalysed by uridine kinase: STH1046.
- Cytidine => Uridine. Cytidine + H2O <=> Uridine + Ammonia (R01878, EC 3.5.4.5). Catalysed by cytidine deaminase: STH533.
- Cytidine => CMP. dGTP + Cytidine <=> dGDP + CMP (R02091). Catalysed by uridine kinase: STH1046.
- Cytidine => CMP. dCTP + Cytidine <=> dCDP + CMP (R02371). Catalysed by uridine kinase: STH1046.
- Cytidine => CMP. dUTP + Cytidine <=> dUDP + CMP (R02372). Catalysed by uridine kinase: STH1046.
- 2',3'-Cyclic UMP => 3'-UMP. 2',3'-Cyclic UMP + H2O <=> 3'-UMP (R03538, EC 3.1.4.16). Catalysed by 2',3'-cyclic-nucleotide 2'-phosphodiesterase: STH1777.
- 3'-UMP => Uridine. 3'-UMP + H2O <=> Uridine + Orthophosphate (R01877, EC 3.1.3.6). Catalysed by 5'/3'-nucleotidase: STH1714.
- 2',3'-Cyclic CMP => 3'-CMP. 2',3'-Cyclic CMP + H2O <=> 3'-CMP (R03929, EC 3.1.4.16). Catalysed by 2',3'-cyclic-nucleotide 2'-phosphodiesterase: STH1777.
- 3'-CMP => Cytidine. 3'-CMP + H2O <=> Cytidine + Orthophosphate (R02370, EC 3.1.3.6). Catalysed by 5'/3'-nucleotidase: STH1714.

Modules complete in this genome:
- Pyrimidine ribonucleotide biosynthesis, UMP => UDP/UTP,CDP/CTP (M00052)
- Deoxyribonucleotide biosynthesis, ADP/GDP/CDP/UDP => dATP/dGTP/dCTP/dUTP (M00053)
- Pyrimidine deoxyribonucleotide biosynthesis, UDP => dTTP (M00938)
